Organism: Bos taurus

Inferred computationally, by protein orthology, from the curated human pathway; names of forms and residue numbers follow that pathway's proteins.

Steps in order:

Step 1: GPX4-2 reduces 18(S)-HpEPE to 18(S)-HEPE
Equation: 18(S)-HpEPE + 2 GSH => H2O + GSSG + 18(S)-HEPE
Takes place in: cytosol
Enzyme or catalyst: GPX4-2, phospholipid-hydroperoxide glutathione peroxidase activity (EC 1.11.1.12)
Where:
  18(S)-HpEPE = (18S)-hydroperoxyicosapentaenoic acid
  GSH = glutathionate(1-)
  GSSG = glutathione disulfide(2-)
Evidence (PubMed): 23201771, 24170573, 8605014
Follows, from another pathway: Ac-PTGS2 dimer oxidises EPA to 18(R)-HpEPE or 18(S)-HpEPE
Followed by: step 6, step 2

Step 2: ALOX5 oxidises 18(S)-HEPE to 5(S)-Hp-18(S)-HEPE
Equation: O2 + 18(S)-HEPE => 5(S)-Hp-18(S)-HEPE
Takes place in: cytosol
Enzyme or catalyst: ALOX5(1-674), oxidoreductase activity, acting on single donors with incorporation of molecular oxygen (EC 1.13)
Where:
  5(S)-Hp-18(S)-HEPE = (5S)-hydroperoxy-(18S)-hydroxy-(6E,8Z,11Z,14Z,16E)-icosapentaenoate
Evidence (PubMed): 17114001, 22450811
Followed by: step 3

Step 3: ALOX5 oxidises 5(S)-Hp-18(S)-HEPE to 5S,6S-epoxy-18(S)-HEPE
Equation: 5(S)-Hp-18(S)-HEPE + O2 => 5(S)6-epoxy-18S-HEPE
Takes place in: cytosol
Enzyme or catalyst: ALOX5(1-674), oxidoreductase activity, acting on single donors with incorporation of molecular oxygen (EC 1.13)
Evidence (PubMed): 17114001, 22450811
Followed by: step 4

Step 4: LTA4H:Zn2+ hydrolyses 5S,6S-epoxy-18(S)-HEPE to 18(S)-RvE1
Equation: H2O + 5(S)6-epoxy-18S-HEPE => 18(S)-RvE1
Takes place in: cytosol
Enzyme or catalyst: LTA4H:Zn2+, epoxide hydrolase activity (EC 3.3.2.10)
Where:
  18(S)-RvE1 = (18S)-resolvin E1(1-)
  LTA4H:Zn2+ = complex of LTA4H, Zn2+
Evidence (PubMed): 21206090, 18437155, 2995393
Followed by: step 5

Step 5: HPGD dimer oxidises 18(S)-RvE1 to 18-oxo-RvE1
Equation: 18(S)-RvE1 + NAD => 18-oxo-RvE1 + NADH
Takes place in: cytosol
Enzyme or catalyst: HPGD dimer, 15-hydroxyprostaglandin dehydrogenase (NAD+) activity (EC 1.1.1.141)
Where:
  18-oxo-RvE1 = 18-oxoresolvin E1(1-)
  HPGD dimer = complex of 2 HPGD
Evidence (PubMed): 16757471, 18292578

Step 6: ALOX15 oxidises 18(S)-HEPE to 18(S)-RvE3
Equation: O2 + 18(S)-HEPE => RvE3
Takes place in: cytosol
Enzyme or catalyst: ALOX15, arachidonate 15-lipoxygenase activity (EC 1.13.11.33)
Where:
  RvE3 = resolvin E3
Evidence (PubMed): 22275352, 23293324

Members (5): ALOX15, ALOX5, GPX4, HPGD, LTA4H

These steps make up the pathway: Biosynthesis of E-series 18(S)-resolvins
Reactome R-BTA-9018896; GO: long-chain fatty acid biosynthetic process (GO:0042759)

Part of: Biosynthesis of EPA-derived SPMs

Evidence (PubMed): 21766791, 28900017, 16112645, 28573063, 28694914